GMP biosynthesis in Paraburkholderia diazotrophica

Class: Purine metabolism. Proteins placed by automatic annotation (unreviewed entries).

Sub-pathway: GMP from XMP (L-Gln route)
Step 1 of 1: GMP synthase (glutamine-hydrolyzing) (EC 6.3.5.2). Genes: guaA (SAMN05192539_1005110, A0A1H6UNE4)
  XMP + L-glutamine + ATP + H2O = GMP + L-glutamate + AMP + diphosphate + 2 H(+) [RHEA:11680]
